Gut microbiome atlas model msp_1281: Terpenoid backbone biosynthesis
Organism: unclassified Elusimicrobia (metagenomic species pangenome msp_1281)
17 reactions.
The model file names no subsystems; reactions are grouped by the subsystem or pathway that their identifiers have in BiGG, VMH, KEGG or MetaCyc, so a group may be only a fragment of its pathway.

reaction | equation | compartment | EC | gene rule | PMID
(R)-Mevalonate:NAD+ oxidoreductase (CoA-acetylating) | 2 NAD + CoA + Mevalonic acid ⇌ 2 NADH + 2 H+ + HMG-CoA | cytosol | 1.1.1.88 | - | -
ATP:(R)-mevalonate 5-phosphotransferase | ATP + Mevalonic acid → ADP + 5-phosphomevalonate | cytosol | 2.7.1.36 | - | -
ATP:(R)-5-phosphomevalonate phosphotransferase | ATP + 5-phosphomevalonate ⇌ ADP + 5-diphosphomevalonate | cytosol | 2.7.4.2 | - | -
ATP:(R)-5-diphosphomevalonate carboxy-lyase (dehydrating) | ATP + 5-diphosphomevalonate → ADP + Phosphate + CO2 + Isopentenyldiphosphate | cytosol | 4.1.1.33 | - | -
Isopentenyl-diphosphate delta3-delta2-isomerase | Isopentenyldiphosphate ⇌ DMAPP | cytosol | 5.3.3.2 | - | -
Dimethylallyl-diphosphate:isopentenyl-diphosphate | Isopentenyldiphosphate + DMAPP → PPi + Geranyldiphosphate | cytosol | 2.5.1.1, 2.5.1.10, 2.5.1.29 | - | -
Geranyl-diphosphate:isopentenyl-diphosphate geranyltrans-transferase | Isopentenyldiphosphate + Geranyldiphosphate → PPi + Farnesyldiphosphate | cytosol | 2.5.1.1, 2.5.1.10, 2.5.1.29 | - | -
trans,trans-Farnesyl-diphosphate:isopentenyl-diphosphate | Isopentenyldiphosphate + Farnesyldiphosphate → PPi + Geranylgeranyl diphosphate | cytosol | 2.5.1.29 | - | -
decaprenyl synthase | 7 Isopentenyldiphosphate + Farnesyldiphosphate → 7 PPi + all trans Decaprenyl diphosphate | cytosol | 2.5.1.91 | - | -
di-trans,poly-cis-Decaprenyl-diphosphate:isopentenyl-diphosphate | 7 Isopentenyldiphosphate + trans,trans,cis-Geranylgeranyl diphosphate → 7 PPi + Bactoprenyl diphosphate | cytosol | 2.5.1.31 | - | -
CTP: 2-C-Methyl-D-erythritol 4-phosphate cytidylyltransferase | CTP + 2-C-methyl-D-erythritol4-phosphate ⇌ PPi + 4--cytidine5-diphospho-2-C-methyl-D-erythritol | cytosol | 2.7.7.60 | - | -
ATP: 4-(Cytidine 5'-diphospho)-2-C-methyl-D-erythritol | ATP + 4--cytidine5-diphospho-2-C-methyl-D-erythritol ⇌ ADP + 2-phospho-4--cytidine5-diphospho-2-C-methyl-D-erythritol | cytosol | 2.7.1.148 | - | -
2-Phospho-4-(cytidine 5'-diphospho)-2-C-methyl-D-erythritol | CMP + 2-C-methyl-D-erythritol2-4-cyclodiphosphate → 2-phospho-4--cytidine5-diphospho-2-C-methyl-D-erythritol | cytosol | 4.6.1.12 | - | -
1-Deoxy-D-xylulose-5-phosphate isomeroreductase | NADP + 2-C-methyl-D-erythritol4-phosphate ⇌ NADPH + H+ + 1-deoxy-D-xylulose5-phosphate | cytosol | 1.1.1.267 | - | -
(E)-4-hydroxy-3-methylbut-2-en-1-yl-diphosphate:oxidized ferredoxinoxidoreductase (hydrating) | 2-C-methyl-D-erythritol2-4-cyclodiphosphate + 2 Reducedferredoxin ⇌ H2O + 1-Hydroxy-2-methyl-2-butenyl 4-diphosphate + 2 Oxidizedferredoxin | cytosol | 1.17.7.1 | - | -
isopentenyl-diphosphate:NAD(P)+ oxidoreductase | NADPH + H+ + 1-Hydroxy-2-methyl-2-butenyl 4-diphosphate → H2O + NADP + Isopentenyldiphosphate | cytosol | 1.17.1.2 | - | -
1-hydroxy-2-methyl-2-(E)-butenyl 4-diphosphate reductase (dmpp) | NADH + H+ + 1-Hydroxy-2-methyl-2-butenyl 4-diphosphate → H2O + NAD + DMAPP | cytosol | 1.17.1.2 | - | -